Glycine, serine and threonine metabolism in Mus musculus
Subsystem of Mouse-GEM, a genome-scale metabolic model of Mus musculus, version 2.1.0. It holds 62 reactions and 54 genes.

reaction | equation | compartment | EC | gene rule | PMID
ATP:(R)-glycerate 3-phosphotransferase | ATP + glycerate → 3-phospho-D-glycerate + ADP + H+ | cytosol | 2.7.1.31 | Glyctk | 16753811, 216417, 2537226, 6252205
3-Phospho-D-glycerate:NAD+ 2-oxidoreductase | 3-phospho-D-glycerate + NAD+ ⇌ 3-phosphonooxypyruvate + H+ + NADH | cytosol | 1.1.1.95 | Phgdh or Ubac2 | 14645240
3-Phosphoserine:2-oxoglutarate aminotransferase | 3-phosphonooxypyruvate + glutamate ⇌ 3-phosphoserine + AKG | cytosol | 2.6.1.52 | Psat1 | 12633500, 6089514
O-phospho-L-serine phosphohydrolase | 3-phosphoserine + H2O → Pi + serine | cytosol | 3.1.3.3 | Psph | 4307821
5,10-Methylenetetrahydrofolate:glycine hydroxymethyltransferase | serine + THF ⇌ 5,10-methylene-THF + glycine + H2O | cytosol | 2.1.2.1 | Shmt1 | 10762066, 6821365, 8505317
S-Adenosyl-L-methionine:glycine N-methyltransferase | glycine + SAM → H+ + SAH + sarcosine | cytosol | 2.1.1.20 | Gnmt | 9597750
dimethylglycine dehydrogenase (formaldehyde) | formaldehyde + H+ + NADPH + sarcosine ⇌ dimethylglycine + H2O + NADP+ | cytosol | 1.5.8.4 | Pdpr or Dmgdh | -
L-Arginine:glycine amidinotransferase | arginine + glycine ⇌ guanidinoacetate + ornithine | cytosol | 2.1.4.1 | Gatm | 15465786, 9148748
Formation of Hexanoyl-Glycine | glycine + hexanoyl-CoA → CoA + H+ + Hexanoyl-Glycine | cytosol | 2.3.1.13 | Glyat | 500826, 8283379, 22133302, 8725270
Formation of Suberyl-Glycine | glycine + suberyl-CoA → CoA + H+ + Suberyl-Glycine | cytosol | 2.3.1.13 | Glyat | 2775902, 947635
MAR15003 | L-Allothreonine ⇌ acetaldehyde + glycine | cytosol | 4.1.2.48, 4.1.2.49 | Tha1 | -
L-serine ammonia-lyase | serine → H+ + NH3 + pyruvate | cytosol | 4.3.1.17, 4.3.1.19 | Sds or Sdsl or Srr | 4433562
L-Serine:pyruvate aminotransferase | pyruvate + serine → alanine + hydroxypyruvate | cytosol | 2.6.1.51 | Agxt | 10347152, 6469715
aminoacylase (N-acetyl-L-alanine) | H2O + N-acetyl-L-alanine ⇌ acetate + alanine | cytosol | 3.5.1.14 | Acy1 | 9518469
gamma-glutamyltransferase (alanine) | alanine + GSH ⇌ cys-gly + gamma-L-glutamyl-L-alanine | cytosol | 2.3.2.2 | Ggt5 or Ggt1 or Ggt7 or Ggt6 | 7892271
hydroxypyruvate aldose-ketose-isomerase | hydroxypyruvate → 2-hydroxy-3-oxopropanoate | cytosol | 5.3.1.22 | Hyi | -
L-serine hydro-lyase | serine → dehydroalanine + H2O | cytosol | 4.3.1.17, 4.3.1.19 | Sds or Sdsl or Srr | 4433562
2-aminoacrylate aminohydrolase | dehydroalanine + H2O → H+ + NH3 + pyruvate | cytosol | 4.3.1.17, 4.3.1.19 | Sds or Sdsl or Srr | 15618015, 4156834
ATP:(R)-glycerate 3-phosphotransferase | ATP + glycerate → 3-phospho-D-glycerate + ADP + H+ | mitochondria | 2.7.1.31 | Glyctk | 16753811, 216417, 2537226, 6252205
glycine N-acyltransferase (isobutyrylglycine) | CoA + H+ + isobutyrylglycine ⇌ glycine + isobutyryl-CoA | mitochondria | 2.3.1.13 | Glyat | 3707752
glycine N-acyltransferase (isovalerylglycine) | CoA + H+ + isovalerylglycine ⇌ glycine + isovaleryl-CoA | mitochondria | 2.3.1.13 | Glyat | 3707752
glycine-N-acyltransferase (3-methylcrotonoylglycine) | 3-methylcrotonoylglycine + CoA + H+ ⇌ 3-methylcrotonyl-CoA + glycine | mitochondria | 2.3.1.13 | Glyat | 657530, 11406611
3-methylbutanoyl-CoA:electron-transfer flavoprotein 2,3-oxidoreductase | 3-methylcrotonyl-CoA + FADH2 ⇌ FAD + isovaleryl-CoA | mitochondria | 1.3.8.4, 1.3.8.5 | Ivd or Acadsb | 3597357, 9214289
glycine N-acyltransferase (2-methylbutyryl-CoA) | 2-methylbutyryl-CoA + glycine ⇌ 2-methylbutyrylglycine + CoA + H+ | mitochondria | 2.3.1.13 | Glyat | 3707752
Acetyl-CoA:glycine C-acetyltransferase | CoA + L-2-amino-3-oxobutanoic acid ⇌ acetyl-CoA + glycine | mitochondria | 2.3.1.29 | Gcat | -
amino-acid N-acetyltransferase (N-acetyl-L-alanine) | CoA + H+ + N-acetyl-L-alanine ⇌ acetyl-CoA + alanine | mitochondria | 2.3.1.1 | - | 12594532, 12459178
Acetylation of Glycine | acetyl-CoA + glycine → CoA + H+ + Acetyl-Glycine | mitochondria | - | - | 24816252
Acetylation of Threonine | acetyl-CoA + threonine → CoA + H+ + Acetyl-Threonine | mitochondria | - | - | 24816252
Acetylation of Homoserine | acetyl-CoA + homoserine → CoA + H+ + Acetylhomoserine | mitochondria | - | - | 24816252
L-Alanine:glyoxylate aminotransferase | alanine + glyoxalate → glycine + pyruvate | mitochondria | 2.6.1.44 | Agxt2 or Agxt | -
5-aminolevulinate synthase (2-amino-3-oxoadipate) | 2-amino-3-oxoadipate + CoA ⇌ glycine + succinyl-CoA | mitochondria | 2.3.1.37 | Alas1 or Cpne7 | 7592562
succinyl-CoA:glycine C-succinyltransferase (decarboxylating) | glycine + H+ + succinyl-CoA → 5-aminolevulinate + CO2 + CoA | mitochondria | 2.3.1.37 | Alas1 or Alas2 or Cpne7 | 7592562
5,10-Methylenetetrahydrofolate:glycine hydroxymethyltransferase | 5,10-methylene-THF + glycine + H2O ⇌ serine + THF | mitochondria | 2.1.2.1 | Shmt2 | 10762066, 6821365, 8505317
dihydrolipoyl dehydrogenase (S-aminomethyldihydrolipoamide) | THF + [protein]-N6-(S-aminomethyldihydrolipoyl)lysine → [protein]-N6-(dihydrolipoyl)lysine + 5,10-methylene-THF + H+ + NH3 | mitochondria | 1.8.1.4, 2.1.2.10 | Gcsh and Amt | 24798336
dihydrolipoyl dehydrogenase ([protein]-N6-(lipoyl)lysine) | [protein]-N6-(lipoyl)lysine + glycine + H+ → CO2 + [protein]-N6-(S-aminomethyldihydrolipoyl)lysine | mitochondria | 1.8.1.4, 2.1.2.10 | Gcsh and Gldc | 24798336
Formation of Propionyl-Glycine | glycine + propanoyl-CoA ⇌ CoA + H+ + Propionyl-Glycine | mitochondria | 2.3.1.13 | Glyat | -
Formation of Tiglylglycine | glycine + tiglyl-CoA ⇌ CoA + H+ + Tiglyl Glycine | mitochondria | 2.3.1.13 | Glyat | -
short-chain 2-methylacyl-CoA dehydrogenase (methacrylyl-CoA) | FADH2 + methacrylyl-CoA ⇌ FAD + isobutyryl-CoA | mitochondria | 1.3.8.5, 1.3.8.1 | Acad8 or Acads or Acadsb | 12855692, 6401712, 6874697, 3597357
(S)-2-methylbutanoyl-CoA:acceptor 2,3-oxidoreductase | 2-methylbutyryl-CoA + FAD ⇌ FADH2 + tiglyl-CoA | mitochondria | 1.3.8.5, 1.3.8.1 | Acad8 or Acads or Acadsb | 6401712
sarcosine:oxygen oxidoreductase (demethylating) | FAD + H2O + sarcosine → FADH2 + formaldehyde + glycine | peroxisome | 1.5.3.1, 1.5.8.3 | Sardh or Pipox | -
glycine:oxygen oxidoreductase (deaminating) | FAD + glycine + H2O → FADH2 + glyoxalate + H+ + NH3 | peroxisome | 1.4.3.3 | Dao | -
L-Alanine:glyoxylate aminotransferase | alanine + glyoxalate → glycine + pyruvate | peroxisome | 2.6.1.44 | Agxt | -
L-Serine:pyruvate aminotransferase | pyruvate + serine → alanine + hydroxypyruvate | peroxisome | 2.6.1.51 | Agxt | -
aminoacetone:oxygen oxidoreductase(deaminating) | aminoacetone + H2O + O2 → H+ + H2O2 + methylglyoxal + NH3 | cytosol | 1.4.3.21 | Aoc3 | -
(R)-Lactaldehyde:NAD+ oxidoreductase | H+ + methylglyoxal + NADH → D-lactaldehyde + NAD+ | cytosol | 1.1.1.79, 1.1.1.81 | - | -
creatine kinase (creatine) | ATP + creatine ⇌ ADP + creatine-phosphate + H+ | cytosol | 2.7.3.2 | Ckm or Ckmt2 or Ckb or Ckmt1 | -
Trimethylaminoacetate:L-homosysteine S-methyltransferase | betaine + homocysteine → dimethylglycine + methionine | cytosol | 2.1.1.5 | Bhmt2 or Bhmt | -
Dihydrolipoamide:NAD+ oxidoreductase | H+ + lipoamide + NADH ⇌ dihydrolipoamide + NAD+ | mitochondria | 1.8.1.4, 2.1.2.10 | Dld | 2643922
dimethylglycine dehydrogenase (dimethylglycine) | dimethylglycine + FAD + H2O → FADH2 + formaldehyde + sarcosine | mitochondria | 1.5.8.4 | Dmgdh | -
choline dehydrogenase (choline) | choline + ubiquinone → betaine aldehyde + ubiquinol | mitochondria | 1.1.99.1 | Chdh | 1218095, 9630673, 34428349
p-cumic alcohol:NAD+ oxidoreductase | betaine aldehyde + H2O + NAD+ → betaine + 2 H+ + NADH | mitochondria | 1.2.1.8 | Aldh7a1 | -
ATP:L-homoserine O-phosphotransferase | ATP + homoserine → ADP + H+ + O-phospho-L-homoserine | cytosol | 2.7.1.39 | - | -
O-phospho-L-homoserine phosphate-lyase (adding water | H2O + O-phospho-L-homoserine → Pi + threonine | cytosol | 4.2.3.1 | Thnsl1 | -
L-threonine acetaldehyde-lyase (glycine-forming) | threonine → acetaldehyde + glycine | cytosol | - | - | -
L-threonine ammonia-lyase (2-oxobutanoate-forming) | threonine → 2-oxobutyrate + H+ + NH3 | cytosol | 4.3.1.19 | Sds or Sdsl | -
2-oxobutyrate oxidation | 2-oxobutyrate + CoA + NAD+ → CO2 + NADH + propanoyl-CoA | cytosol | - | - | -
MAR15001 | NAD+ + threonine → H+ + L-2-amino-3-oxobutanoic acid + NADH | mitochondria | 1.1.1.103 | Tdh | 26492815
L-2-amino-3-oxobutanoic acid decarboxylation | H+ + L-2-amino-3-oxobutanoic acid → aminoacetone + CO2 | mitochondria | - | - | -
Tetrahydrofolate:L-glutamate gamma-ligase (ADP-forming) | 6 ATP + 6 glutamate + THF → 6 ADP + 6 H+ + 6 Pi + THF-hexaglutamate | cytosol | 6.3.2.17 | Fpgs | 16859665, 2645826, 2695555, 7027025, 7142207
tetrahydropteroyl-poly-gamma-glutamate gamma-glutamylhydrolase | 6 H2O + THF-hexaglutamate → 6 glutamate + THF | cytosol | 3.4.19.9 | Ggh | 12909365, 16859665, 17171578
glycolate:NADP+ oxidoreductase | glyoxalate + H+ + NADPH ⇌ glycolate + NADP+ | cytosol | 1.1.1.79, 1.1.1.81 | Grhpr | -
glycolate:oxygen 2-oxidoreductase | glycolate + O2 → glyoxalate + H2O2 | cytosol | 1.1.3.15 | Hao1 | -

Genes: Glyctk, Glyat, Acad8, Acads, Acadsb, Ivd, Phgdh, Ubac2, Psat1, Psph, Shmt1, Gcat, Sardh, Pipox, Aoc3, Sds, Sdsl, Srr, Gnmt, Alas1, Cpne7, Agxt, Acy1, Hyi, Gatm, Ckm, Ckmt2, Ckb, Ckmt1, Bhmt2, Bhmt, Pdpr, Dmgdh, Alas2, Agxt2, Dao, Shmt2, Ggt5, Ggt1, Ggt7, Ggt6, Fpgs, Ggh, Dld, Grhpr, Hao1, Gcsh, Gldc, Amt, Aldh7a1, Chdh, Thnsl1, Tdh, Tha1